Isopentenyl diphosphate biosynthesis via DXP pathway in Noviherbaspirillum humi

Class: Isoprenoid biosynthesis. Proteins placed by automatic annotation (unreviewed entries).

Sub-pathway: isopentenyl diphosphate from 1-deoxy-D-xylulose 5-phosphate
Step 1 of 6: 1-deoxy-D-xylulose-5-phosphate reductoisomerase (EC 1.1.1.267). Genes: dxr (SAMN06265795_106116, A0A239H7I4)
  2-C-methyl-D-erythritol 4-phosphate + NADP(+) = 1-deoxy-D-xylulose 5-phosphate + NADPH + H(+) [RHEA:13717]
Step 2 of 6: 2-C-methyl-D-erythritol 4-phosphate cytidylyltransferase (EC 2.7.7.60). Genes: ispD (SAMN06265795_10684, A0A239H457)
  2-C-methyl-D-erythritol 4-phosphate + CTP + H(+) = 4-CDP-2-C-methyl-D-erythritol + diphosphate [RHEA:13429]
Step 3 of 6: 4-(cytidine 5'-diphospho)-2-C-methyl-D-erythritol kinase (EC 2.7.1.148). Genes: ispE (SAMN06265795_101513, A0A239CLM4)
  4-CDP-2-C-methyl-D-erythritol + ATP = 4-CDP-2-C-methyl-D-erythritol 2-phosphate + ADP + H(+) [RHEA:18437]
Step 4 of 6: 2-C-methyl-D-erythritol 2,4-cyclodiphosphate synthase (EC 4.6.1.12). Genes: ispF (SAMN06265795_10685, A0A239H596)
  4-CDP-2-C-methyl-D-erythritol 2-phosphate = 2-C-methyl-D-erythritol 2,4-cyclic diphosphate + CMP [RHEA:23864]
Step 5 of 6: (E)-4-hydroxy-3-methylbut-2-enyl-diphosphate synthase (flavodoxin) (EC 1.17.7.3). Genes: ispG (SAMN06265795_10455, A0A239FQR6)
  (2E)-4-hydroxy-3-methylbut-2-enyl diphosphate + oxidized [flavodoxin] + H2O + 2 H(+) = 2-C-methyl-D-erythritol 2,4-cyclic diphosphate + reduced [flavodoxin] [RHEA:43604]
Step 6 of 6: 4-hydroxy-3-methylbut-2-enyl diphosphate reductase (EC 1.17.7.4). Genes: ispH (SAMN06265795_102402, A0A239DYG4)
  isopentenyl diphosphate + 2 oxidized [2Fe-2S]-[ferredoxin] + H2O = (2E)-4-hydroxy-3-methylbut-2-enyl diphosphate + 2 reduced [2Fe-2S]-[ferredoxin] + 2 H(+) [RHEA:24488]
  dimethylallyl diphosphate + 2 oxidized [2Fe-2S]-[ferredoxin] + H2O = (2E)-4-hydroxy-3-methylbut-2-enyl diphosphate + 2 reduced [2Fe-2S]-[ferredoxin] + 2 H(+) [RHEA:24825]
